Glycerol degradation via glycerol kinase pathway in Gelidibacter sediminis

Class: Polyol metabolism. Proteins placed by automatic annotation (unreviewed entries).

Sub-pathway: sn-glycerol 3-phosphate from glycerol
Step 1 of 1: glycerol kinase (EC 2.7.1.30). Genes: glpK (BXY82_1580, A0A4R7PX70)
  glycerol + ATP = sn-glycerol 3-phosphate + ADP + H(+) [RHEA:21644]
